One subsystem of AGORA2 Bacteroides fragilis ERR2230137, a genome-scale metabolic model of Bacteroides fragilis ERR2230137, version 2.01: 23 reactions and 20 genes.

- 8 H2O + starch, structure 1 (1,6-{7[1,4-Glc], 4[1,4-Glc]}) => 8 D-glucose + starch, structure 2 (1,6-{2[1,4-Glc], [1,4-Glc]}) in the periplasm. Alpha-Amylase, Extracellular (Strch1 -> Strch2), periplasmatic, no gene assigned.
- H2O + starch, structure 2 (1,6-{2[1,4-Glc], [1,4-Glc]}) => D-glucose + Maltose in the periplasm. Oligo-1, 6-Glucosidase (Strch2 ->Strch3), Extracellular, periplasmatic, no gene assigned.
- glycogen, structure 2 (glycogenin-1,6-{7[1,4-Glc], 4[1,4-Glc]}) + 8 H2O => 8 D-glucose + glycogen, structure 4 (glycogenin-1,6-{2[1,4-Glc], [1,4-Glc]}) in the periplasm. Alpha-Amylase, Extracellular (Glygn2 -> Glygn4), periplasmatic, no gene assigned.
- glycogen, structure 4 (glycogenin-1,6-{2[1,4-Glc], [1,4-Glc]}) + H2O => D-glucose + glycogen, structure 5 (glycogenin-2[1,4-Glc]) in the periplasm. Oligo-1, 6-Glucosidase (Glygn4 -> Glygn5), Extracellular, periplasmatic, no gene assigned.
- glycogen, structure 5 (glycogenin-2[1,4-Glc]) + H2O => Tyr-194 of apo-glycogenin protein (primer for glycogen synthesis) + Maltose in the periplasm. Glucoamylase, Extracellular (Glygn5 -> Malt), periplasmatic, no gene assigned.
- Amylopectin, 900 repeat units + 299 H2O => 300 maltotriose in the periplasm. Amylopectin hydrolysis, periplasmatic, no gene assigned.
- amylose (n=300 repeat units, alpha-1,4-glc) + 199 H2O => 100 D-glucose + 100 Maltose in the periplasm. amylose hydrolysis by alpha-1,4-amylase, periplasmatic, no gene assigned.
- cellobiose + H2O => 2 D-glucose in the cytosol. 1,4-beta-D-Glucan glucohydrolase (EC 3.2.1.21), encoded by ERR2230137.contigs.RAST.CDS.673 or ERR2230137.contigs.RAST.CDS.3161 or ERR2230137.contigs.RAST.CDS.3169 or ERR2230137.contigs.RAST.CDS.5002 or ERR2230137.contigs.RAST.CDS.678 or ERR2230137.contigs.RAST.CDS.3768.
- H2O + alpha-Methyl-D-glucoside <=> D-glucose + methanol in the cytosol. beta-glucosidase (methyl-alpha-D-glucoside) (EC 3.2.1.21), encoded by ERR2230137.contigs.RAST.CDS.678 or ERR2230137.contigs.RAST.CDS.3768 or ERR2230137.contigs.RAST.CDS.3169 or ERR2230137.contigs.RAST.CDS.5002 or ERR2230137.contigs.RAST.CDS.673 or ERR2230137.contigs.RAST.CDS.3161.
- H2O + beta-Methylglucoside <=> D-glucose + methanol in the cytosol. beta-glucosidase (EC 3.2.1.21), encoded by ERR2230137.contigs.RAST.CDS.673 or ERR2230137.contigs.RAST.CDS.3161 or ERR2230137.contigs.RAST.CDS.5002 or ERR2230137.contigs.RAST.CDS.3169 or ERR2230137.contigs.RAST.CDS.678 or ERR2230137.contigs.RAST.CDS.3768.
- Maltose + phosphate <=> beta D-Glucose 1-phosphate + D-glucose in the cytosol. Maltose phosphorylase (EC 2.4.1.8), encoded by ERR2230137.contigs.RAST.CDS.2619 and ERR2230137.contigs.RAST.CDS.2619.
- phosphate + Trehalose <=> beta D-Glucose 1-phosphate + D-glucose in the cytosol. alpha,alpha-Trehalose:orthophosphate beta-D-glucosyltransferase (EC 2.4.1.64), encoded by ERR2230137.contigs.RAST.CDS.2619 and ERR2230137.contigs.RAST.CDS.2619.
- Dextrin + 5 H2O => 6 D-glucose in the cytosol. Maltodextrin glucosidase (dextrin) (EC 3.2.1.20), no gene assigned.
- Glycogen + phosphate => D-Glucose 1-phosphate in the cytosol. glycogen phosphorylase, encoded by ERR2230137.contigs.RAST.CDS.4433 or ERR2230137.contigs.RAST.CDS.1608.
- CTP + D-Glucose 1-phosphate + H+ <=> CDPglucose + Diphosphate in the cytosol. Glucose-1-phosphate cytidylyltransferase (EC 2.7.7.33), encoded by ERR2230137.contigs.RAST.CDS.3129.
- H2O + maltotriose => D-glucose + Maltose in the cytosol. Maltodextrin Glucosidase (Maltotriose) (EC 3.2.1.20), no gene assigned.
- Maltose + maltotriose => D-glucose + Maltotetraose in the cytosol. Amylomaltase (maltotriose) (EC 2.4.1.25), encoded by ERR2230137.contigs.RAST.CDS.3470.
- Maltose + Maltotetraose => D-glucose + maltopentaose in the cytosol. Amylomaltase (maltotetraose) (EC 2.4.1.25), encoded by ERR2230137.contigs.RAST.CDS.3470.
- Maltose + maltopentaose => D-glucose + Maltohexaose in the cytosol. Amylomaltase (maltopentaose) (EC 2.4.1.25), encoded by ERR2230137.contigs.RAST.CDS.3470.
- Maltose + Maltohexaose => D-glucose + maltoheptaose in the cytosol. Amylomaltase (maltohexaose) (EC 2.4.1.25), encoded by ERR2230137.contigs.RAST.CDS.3470.
- H2O + Maltose => 2 D-glucose in the cytosol. Alpha-Glucosidase (EC 3.2.1.20), encoded by (ERR2230137.contigs.RAST.CDS.2815 or ERR2230137.contigs.RAST.CDS.2004 or ERR2230137.contigs.RAST.CDS.4338 or ERR2230137.contigs.RAST.CDS.3252) or (ERR2230137.contigs.RAST.CDS.4317 or ERR2230137.contigs.RAST.CDS.2398 or ERR2230137.contigs.RAST.CDS.4400).
- Acetyl-CoA + Maltose <=> Acetyl-maltose + CoA in the cytosol. maltose O-acetyltransferase (EC 2.3.1.79), encoded by ERR2230137.contigs.RAST.CDS.4571.
- H2O + Trehalose => 2 D-glucose in the cytosol. Alpha, Alpha-Trehalase (EC 3.2.1.28), encoded by ERR2230137.contigs.RAST.CDS.42.

Genes: ERR2230137.contigs.RAST.CDS.3470, ERR2230137.contigs.RAST.CDS.673, ERR2230137.contigs.RAST.CDS.3161, ERR2230137.contigs.RAST.CDS.3169, ERR2230137.contigs.RAST.CDS.5002, ERR2230137.contigs.RAST.CDS.678, ERR2230137.contigs.RAST.CDS.3768, ERR2230137.contigs.RAST.CDS.3129, ERR2230137.contigs.RAST.CDS.4433, ERR2230137.contigs.RAST.CDS.1608, ERR2230137.contigs.RAST.CDS.2815, ERR2230137.contigs.RAST.CDS.2004, ERR2230137.contigs.RAST.CDS.4338, ERR2230137.contigs.RAST.CDS.3252, ERR2230137.contigs.RAST.CDS.4317, ERR2230137.contigs.RAST.CDS.2398, ERR2230137.contigs.RAST.CDS.4400, ERR2230137.contigs.RAST.CDS.4571, ERR2230137.contigs.RAST.CDS.2619, ERR2230137.contigs.RAST.CDS.42

Subsystem: Starch and sucrose metabolism